Organism: Micromonospora nigra. Proteins placed by automatic annotation (unreviewed entries).

Sub-pathway: L-valine from pyruvate
Step 1 of 4: acetolactate synthase (EC 2.2.1.6). Genes: GA0070616_3947 (A0A1C6SJS8), GA0070616_3946 (A0A1C6SKN4)
  2 pyruvate + H(+) = (2S)-2-acetolactate + CO2 [RHEA:25249]
Step 2 of 4: ketol-acid reductoisomerase (NADP(+)) (EC 1.1.1.86); ketol-acid reductoisomerase [NAD(P)(+)] (EC 1.1.1.383). Genes: ilvC (GA0070616_3948, A0A1C6SKP6)
  (2R)-2,3-dihydroxy-3-methylbutanoate + NADP(+) = (2S)-2-acetolactate + NADPH + H(+) [RHEA:22068]
  (2R,3R)-2,3-dihydroxy-3-methylpentanoate + NADP(+) = (S)-2-ethyl-2-hydroxy-3-oxobutanoate + NADPH + H(+) [RHEA:13493]
Step 3 of 4: dihydroxy-acid dehydratase (EC 4.2.1.9). Genes: ilvD (GA0070616_3944, A0A1C6SKM4)
  (2R,3R)-2,3-dihydroxy-3-methylpentanoate = (S)-3-methyl-2-oxopentanoate + H2O [RHEA:27694]
  (2R)-2,3-dihydroxy-3-methylbutanoate = 3-methyl-2-oxobutanoate + H2O [RHEA:24809]
Step 4 of 4: branched-chain-amino-acid transaminase (EC 2.6.1.42). Genes: ilvE (GA0070616_0528, A0A1C6RCB7)
  L-leucine + 2-oxoglutarate = 4-methyl-2-oxopentanoate + L-glutamate [RHEA:18321]
  L-isoleucine + 2-oxoglutarate = (S)-3-methyl-2-oxopentanoate + L-glutamate [RHEA:24801]
  L-valine + 2-oxoglutarate = 3-methyl-2-oxobutanoate + L-glutamate [RHEA:24813]
Step 4 of 4: branched-chain-amino-acid transaminase (EC 2.6.1.42). Genes: GA0070616_3953 (A0A1C6SJV3)
  L-valine + 2-oxoglutarate = 3-methyl-2-oxobutanoate + L-glutamate [RHEA:24813]
  L-leucine + 2-oxoglutarate = 4-methyl-2-oxopentanoate + L-glutamate [RHEA:18321]
  L-isoleucine + 2-oxoglutarate = (S)-3-methyl-2-oxopentanoate + L-glutamate [RHEA:24801]

Not placed at a step:
Other members. Genes: GA0070616_3098 (A0A1C6S7P6)

Pathway: L-valine biosynthesis (amino-acid biosynthesis) in Micromonospora nigra.
